MapMan bin: Redox homeostasis > glutathione-based redox regulation > glutathione S-transferase activities > class tau glutathione S-transferase
Species: Carpinus fangiana
Database: MapMan bin assignment (PLAZA 5.0)
Identifier: 10.3.3.3
Parent bin: Redox homeostasis > glutathione-based redox regulation > glutathione S-transferase activities

Genes assigned to this bin (4):
Cfa003684 Cfa003686 Cfa006045 Cfa017299
